9305 (GEMsforTrophicLevels), a genome-scale metabolic model of Sarcophilus harrisii: subsystems with one or two reactions

Fatty acid desaturation (odd-chain)
1. Stearoyl Coenzyme A 9-Desaturase, EC 1.14.19.1
   H+ + heptadecanoyl-CoA + NADPH + O2 → (10Z)-heptadecenoyl-CoA + 2 H2O + NADP+  (cytosol)
   Genes: SCD or SCD5
2. Stearoyl Coenzyme A 9-Desaturase, EC 1.14.19.1
   H+ + heptadecanoyl-CoA + NADPH + O2 → 9-heptadecenoyl-CoA + 2 H2O + NADP+  (cytosol)
   Genes: SCD or SCD5

Beta oxidation of odd-chain fatty acids (peroxisomal)
1. HMR 3056
   10 CoA + 10 H2O + 10 NAD+ + 10 O2 + tricosanoyl-CoA → 10 acetyl-CoA + 10 H+ + 10 H2O2 + 10 NADH + propanoyl-CoA  (peroxisome)
   Evidence: PMID 16756494

Alkaloids biosynthesis
1. Ecgonine Isomerase, Endoplasmatic Reticulum, EC 5.1.-.-
   ecgonine ⇌ Pseudoecgonine  (endoplasmic reticulum)
   Evidence: PMID 8572717
2. Pseudoecgonine Coenzyme A Transferase, Endoplasmatic Reticulum
   ATP + CoA + H+ + Pseudoecgonine → AMP + PPi + Pseudoecgonyl Coenzyme A  (endoplasmic reticulum)
   Evidence: PMID 8572717

Vitamin C metabolism
1. D-Glucuronolactone:NAD+ Oxidoreductase, Mitochondrial, EC 1.5.1.12
   2 H2O + NAD+ + D-glucurono-6,3-lactone → 3 H+ + NADH + D-glucarate  (mitochondria)
   Genes: ALDH2 or ALDH1B1 or ALDH4A1
   Evidence: PMID 3779687
2. RE2898C, EC 1.1.1.188
   monodehydroascorbate → dehydroascorbic acid + H+  (cytosol)
   Evidence: PMID 11160563

Heme degradation
1. Heme Oxygenase 1, EC 1.14.99.3
   5 H+ + heme + 3 NADPH + 3 O2 → biliverdin + CO + Fe2+ + 3 H2O + 3 NADP+  (cytosol)
   Genes: HMOX2 or HMOX1
   Evidence: PMID 16356137
2. UDP-Glucuronosyltransferase 1-10 Precursor, Cytosol
   bilirubin + UDP-glucuronate ⇌ bilirubin-monoglucuronoside + UDP  (cytosol)
   Evidence: PMID 21749716

Urea cycle
1. Carbon-Dioxide:Ammonia Ligase (ADP-Forming, Carbamate-Phosphorylating), EC 6.3.4.16
   2 ATP + CO2 + H2O + NH4+ → 2 ADP + carbamoyl-phosphate + 3 H+ + Pi  (mitochondria)
   Genes: CPS1
   Evidence: PMID 15897806, 175068, 2893372, 3886433, 4347313, 7248316
2. RE0691, EC 2.6.1.82
   4-aminobutanal ⇌ 1-pyrroline + H2O  (cytosol)
   Evidence: PMID 10047787, 7040832

Vitamin B2 metabolism
1. FAD Diphosphatase, EC 3.6.1.18, 3.6.1.9
   FAD + H2O → AMP + 2 H+ + FMN  (extracellular)
   Genes: ENSSHAG00000025291 or ENPP1
2. Ferroxidase, EC 1.16.3.1
   4 Fe2+ + 4 H+ + O2 → 4 Fe3+ + 2 H2O  (cytosol)
   Genes: HEPH

CoA catabolism
1. Lysosomal Acid Phosphorylase (CoA)
   H2O + CoA → Pi + dephospho-CoA  (extracellular)

Triacylglycerol synthesis
1. Acyl-DHAP Reductase, EC 1.1.1.101
   acylglycerone-phosphate + H+ + NADPH → NADP+ + Lysophosphatidic Acid  (peroxisome)
   Evidence: PMID 23026158, 15376627

Hippurate metabolism
1. Benzoyl Coenzyme A Formation
   ATP + CoA + benzoate → AMP + PPi + Benzoyl Coenzyme A  (mitochondria)
   Evidence: PMID 20849615, 23342949
2. Hippurate (Benzoylglycinate) Formation
   glycine + Benzoyl Coenzyme A → CoA + H+ + hippurate  (mitochondria)
   Evidence: PMID 20849615, 23342949

Caffeine metabolism
1. R07981, EC 1.7.3.3
   2 H2O + O2 + 1,3,7-Trimethyluric acid ⇌ CO2 + H2O2 + 3,6,8-Trimethylallantoin  (cytosol)

Geraniol degradation
1. rxn07878, EC 1.3.99.-
   Acceptor + Citronellyl-CoA → Reduced acceptor + Geranoyl-CoA  (cytosol)